Organism: Homo sapiens
Evidence: text mining, prediction, high-throughput screens or automatic expansion of pathway diagrams; not curated as such by hand

Text-mined or predicted regulation:
Transcription factors without a cited paper, each regulates transcription of [this gene product]: CEBPA, EGR1, ETS1, FOS, FOXP1, HNF4A, STAT1, TFAP2C [PAZAR, DoRothEA confidence D]; CTCF [ENCODE-proximal, PAZAR, DoRothEA confidence D]; E2F4 [ARACNe-GTEx, PAZAR, DoRothEA confidence D]; ELK1, MYNN, PAX6, SIX5, SREBF2 [ReMap, DoRothEA confidence D]; GABPA, RAD21, SPI1, ZNF263 [ENCODE-proximal]

Intercellular roles and location: intracellular, receptor, transmembrane

Target: SLC39A13
Identifier: Q96H72
Protein name: Zinc transporter ZIP13